# Ribosome biogenesis in eukaryotes - Coffea arabica (coffee) (part 3 of 3)
KEGG pathway carb03008
Organism: Coffea arabica (coffee) (Eukaryotes > Plants > Eudicots > Madder family)
Derived from the reference map by orthology, which does not show that the pathway is active here.
Only part of this genome's gene assignments is listed here.

## Genes
- 140034003: large subunit 28S/25S ribosomal RNA [K01982]
- 140034004: large subunit 28S/25S ribosomal RNA [K01982]
- 140034006: large subunit 28S/25S ribosomal RNA [K01982]
- 140034007: large subunit 28S/25S ribosomal RNA [K01982]
- 140034008: large subunit 28S/25S ribosomal RNA [K01982]
- 140034009: large subunit 28S/25S ribosomal RNA [K01982]
- 140034010: large subunit 28S/25S ribosomal RNA [K01982]
- 140034011: large subunit 28S/25S ribosomal RNA [K01982]
- 140034012: large subunit 28S/25S ribosomal RNA [K01982]
- 140034013: large subunit 28S/25S ribosomal RNA [K01982]
- 140034014: large subunit 28S/25S ribosomal RNA [K01982]
- 140034015: large subunit 28S/25S ribosomal RNA [K01982]
- 140034018: large subunit 28S/25S ribosomal RNA [K01982]
- 140034019: large subunit 28S/25S ribosomal RNA [K01982]
- 140034020: large subunit 28S/25S ribosomal RNA [K01982]
- 140034021: large subunit 28S/25S ribosomal RNA [K01982]
- 140034022: large subunit 28S/25S ribosomal RNA [K01982]
- 140034023: large subunit 28S/25S ribosomal RNA [K01982]
- 140034024: large subunit 28S/25S ribosomal RNA [K01982]
- 140034025: large subunit 28S/25S ribosomal RNA [K01982]
- 140034026: large subunit 28S/25S ribosomal RNA [K01982]
- 140034027: large subunit 28S/25S ribosomal RNA [K01982]
- 140034029: large subunit 28S/25S ribosomal RNA [K01982]
- 140034030: large subunit 28S/25S ribosomal RNA [K01982]
- 140034031: large subunit 28S/25S ribosomal RNA [K01982]
- 140034033: large subunit 28S/25S ribosomal RNA [K01982]
- 140034034: large subunit 28S/25S ribosomal RNA [K01982]
- 140034035: large subunit 28S/25S ribosomal RNA [K01982]
- 140034036: large subunit 28S/25S ribosomal RNA [K01982]
- 140034037: large subunit 28S/25S ribosomal RNA [K01982]
- 140034038: large subunit 28S/25S ribosomal RNA [K01982]
- 140034039: large subunit 28S/25S ribosomal RNA [K01982]
- 140034041: large subunit 28S/25S ribosomal RNA [K01982]
- 140034042: large subunit 28S/25S ribosomal RNA [K01982]
- 140034044: large subunit 28S/25S ribosomal RNA [K01982]
- 140034045: large subunit 28S/25S ribosomal RNA [K01982]
- 140034046: large subunit 28S/25S ribosomal RNA [K01982]
- 140034047: large subunit 28S/25S ribosomal RNA [K01982]
- 140034048: large subunit 28S/25S ribosomal RNA [K01982]
- 140034049: large subunit 28S/25S ribosomal RNA [K01982]
- 140034050: large subunit 28S/25S ribosomal RNA [K01982]
- 140034051: large subunit 28S/25S ribosomal RNA [K01982]
- 140034053: large subunit 28S/25S ribosomal RNA [K01982]
- 140034054: large subunit 28S/25S ribosomal RNA [K01982]
- 140034055: large subunit 28S/25S ribosomal RNA [K01982]
- 140034056: large subunit 28S/25S ribosomal RNA [K01982]
- 140034057: large subunit 28S/25S ribosomal RNA [K01982]
- 140034058: large subunit 28S/25S ribosomal RNA [K01982]
- 140034059: large subunit 28S/25S ribosomal RNA [K01982]
- 140034060: large subunit 28S/25S ribosomal RNA [K01982]
- 140034061: large subunit 28S/25S ribosomal RNA [K01982]
- 140034062: large subunit 28S/25S ribosomal RNA [K01982]
- 140034064: large subunit 28S/25S ribosomal RNA [K01982]
- 140034065: large subunit 28S/25S ribosomal RNA [K01982]
- 140034066: large subunit 28S/25S ribosomal RNA [K01982]
- 140034067: large subunit 28S/25S ribosomal RNA [K01982]
- 140034068: large subunit 28S/25S ribosomal RNA [K01982]
- 140034069: large subunit 28S/25S ribosomal RNA [K01982]
- 140034070: large subunit 28S/25S ribosomal RNA [K01982]
- 140034071: large subunit 28S/25S ribosomal RNA [K01982]
- 140034072: large subunit 28S/25S ribosomal RNA [K01982]
- 140034073: large subunit 28S/25S ribosomal RNA [K01982]
- 140034075: large subunit 28S/25S ribosomal RNA [K01982]
- 140034076: large subunit 28S/25S ribosomal RNA [K01982]
- 140034077: large subunit 28S/25S ribosomal RNA [K01982]
- 140034078: large subunit 28S/25S ribosomal RNA [K01982]
- 140034079: large subunit 28S/25S ribosomal RNA [K01982]
- 140034080: large subunit 28S/25S ribosomal RNA [K01982]
- 140034081: large subunit 28S/25S ribosomal RNA [K01982]
- 140034082: large subunit 28S/25S ribosomal RNA [K01982]
- 140034083: large subunit 28S/25S ribosomal RNA [K01982]
- 140034084: large subunit 28S/25S ribosomal RNA [K01982]
- 140034086: large subunit 28S/25S ribosomal RNA [K01982]
- 140034087: large subunit 28S/25S ribosomal RNA [K01982]
- 140034088: large subunit 28S/25S ribosomal RNA [K01982]
- 140034089: large subunit 28S/25S ribosomal RNA [K01982]
- 140034090: large subunit 28S/25S ribosomal RNA [K01982]
- 140034092: large subunit 28S/25S ribosomal RNA [K01982]
- 140034093: large subunit 28S/25S ribosomal RNA [K01982]
- 140034094: large subunit 28S/25S ribosomal RNA [K01982]
- 140034095: large subunit 28S/25S ribosomal RNA [K01982]
- 140034096: large subunit 28S/25S ribosomal RNA [K01982]
- 140034098: large subunit 28S/25S ribosomal RNA [K01982]
- 140034099: large subunit 28S/25S ribosomal RNA [K01982]
- 140034100: large subunit 28S/25S ribosomal RNA [K01982]
- 140034101: large subunit 28S/25S ribosomal RNA [K01982]
- 140034102: large subunit 28S/25S ribosomal RNA [K01982]
- 140034103: large subunit 28S/25S ribosomal RNA [K01982]
- 140034104: large subunit 28S/25S ribosomal RNA [K01982]
- 140034105: large subunit 28S/25S ribosomal RNA [K01982]
- 140034106: large subunit 28S/25S ribosomal RNA [K01982]
- 140034107: large subunit 28S/25S ribosomal RNA [K01982]
- 140034109: large subunit 28S/25S ribosomal RNA [K01982]
- 140034110: large subunit 28S/25S ribosomal RNA [K01982]
- 140034111: large subunit 28S/25S ribosomal RNA [K01982]
- 140034112: large subunit 28S/25S ribosomal RNA [K01982]
- 140034113: large subunit 28S/25S ribosomal RNA [K01982]
- 140034114: large subunit 28S/25S ribosomal RNA [K01982]
- 140034115: large subunit 28S/25S ribosomal RNA [K01982]
- 140034116: large subunit 28S/25S ribosomal RNA [K01982]
- 140034117: large subunit 28S/25S ribosomal RNA [K01982]
- 140034118: large subunit 28S/25S ribosomal RNA [K01982]
- 140034120: large subunit 28S/25S ribosomal RNA [K01982]
- 140034121: large subunit 28S/25S ribosomal RNA [K01982]
- 140034122: large subunit 28S/25S ribosomal RNA [K01982]
- 140034123: large subunit 28S/25S ribosomal RNA [K01982]
- 140034124: large subunit 28S/25S ribosomal RNA [K01982]
- 140034125: large subunit 28S/25S ribosomal RNA [K01982]
- 140034126: large subunit 28S/25S ribosomal RNA [K01982]
- 140034127: large subunit 28S/25S ribosomal RNA [K01982]
- 140034128: large subunit 28S/25S ribosomal RNA [K01982]
- 140034129: large subunit 28S/25S ribosomal RNA [K01982]
- 140034131: large subunit 28S/25S ribosomal RNA [K01982]
- 140034132: large subunit 28S/25S ribosomal RNA [K01982]
- 140034133: large subunit 28S/25S ribosomal RNA [K01982]
- 140034135: large subunit 28S/25S ribosomal RNA [K01982]
- 140034136: large subunit 28S/25S ribosomal RNA [K01982]
- 140034137: large subunit 28S/25S ribosomal RNA [K01982]
- 140034138: large subunit 28S/25S ribosomal RNA [K01982]
- 140034139: large subunit 28S/25S ribosomal RNA [K01982]
- 140034140: large subunit 28S/25S ribosomal RNA [K01982]
- 140034141: large subunit 28S/25S ribosomal RNA [K01982]
- 140034143: large subunit 28S/25S ribosomal RNA [K01982]
- 140034144: large subunit 28S/25S ribosomal RNA [K01982]
- 140034145: large subunit 28S/25S ribosomal RNA [K01982]
- 140034146: large subunit 28S/25S ribosomal RNA [K01982]
- 140034147: large subunit 28S/25S ribosomal RNA [K01982]
- 140034148: large subunit 28S/25S ribosomal RNA [K01982]
- 140034149: large subunit 28S/25S ribosomal RNA [K01982]
- 140034151: large subunit 28S/25S ribosomal RNA [K01982]
- 140034152: large subunit 28S/25S ribosomal RNA [K01982]
- 140034153: large subunit 28S/25S ribosomal RNA [K01982]
- 140034155: large subunit 28S/25S ribosomal RNA [K01982]
- 140034156: large subunit 28S/25S ribosomal RNA [K01982]
- 140034157: large subunit 28S/25S ribosomal RNA [K01982]
- 140034158: large subunit 28S/25S ribosomal RNA [K01982]
- 140034159: large subunit 28S/25S ribosomal RNA [K01982]
- 140034160: large subunit 28S/25S ribosomal RNA [K01982]
- 140034161: large subunit 28S/25S ribosomal RNA [K01982]
- 140034162: large subunit 28S/25S ribosomal RNA [K01982]
- 140034163: large subunit 28S/25S ribosomal RNA [K01982]
- 140034164: large subunit 28S/25S ribosomal RNA [K01982]
- 140034166: large subunit 28S/25S ribosomal RNA [K01982]
- 140034167: large subunit 28S/25S ribosomal RNA [K01982]
- 140034168: large subunit 28S/25S ribosomal RNA [K01982]
- 140034169: large subunit 28S/25S ribosomal RNA [K01982]
- 140034170: large subunit 28S/25S ribosomal RNA [K01982]
- 140034171: large subunit 28S/25S ribosomal RNA [K01982]
- 140034172: large subunit 28S/25S ribosomal RNA [K01982]
- 140034173: large subunit 28S/25S ribosomal RNA [K01982]
- 140034174: large subunit 28S/25S ribosomal RNA [K01982]
- 140034175: large subunit 28S/25S ribosomal RNA [K01982]
- 140034177: large subunit 28S/25S ribosomal RNA [K01982]
- 140034178: large subunit 28S/25S ribosomal RNA [K01982]
- 140034179: large subunit 28S/25S ribosomal RNA [K01982]
- 140034180: large subunit 28S/25S ribosomal RNA [K01982]
- 140034181: large subunit 28S/25S ribosomal RNA [K01982]
- 140034182: large subunit 28S/25S ribosomal RNA [K01982]
- 140034183: large subunit 28S/25S ribosomal RNA [K01982]
- 140034184: large subunit 28S/25S ribosomal RNA [K01982]
- 140034185: large subunit 28S/25S ribosomal RNA [K01982]
- 140034186: large subunit 28S/25S ribosomal RNA [K01982]
- 140034188: large subunit 28S/25S ribosomal RNA [K01982]
- 140034189: large subunit 28S/25S ribosomal RNA [K01982]
- 140034190: large subunit 28S/25S ribosomal RNA [K01982]
- 140034191: large subunit 28S/25S ribosomal RNA [K01982]
- 140034192: large subunit 28S/25S ribosomal RNA [K01982]
- 140034193: large subunit 28S/25S ribosomal RNA [K01982]
- 140034194: large subunit 28S/25S ribosomal RNA [K01982]
- 140034195: large subunit 28S/25S ribosomal RNA [K01982]
- 140034196: large subunit 28S/25S ribosomal RNA [K01982]
- 140034197: large subunit 28S/25S ribosomal RNA [K01982]
- 140034199: large subunit 28S/25S ribosomal RNA [K01982]
- 140034200: large subunit 28S/25S ribosomal RNA [K01982]
- 140034201: large subunit 28S/25S ribosomal RNA [K01982]
- 140034202: large subunit 28S/25S ribosomal RNA [K01982]
- 140034203: large subunit 28S/25S ribosomal RNA [K01982]
- 140034205: large subunit 28S/25S ribosomal RNA [K01982]
- 140034206: large subunit 28S/25S ribosomal RNA [K01982]
- 140034207: large subunit 28S/25S ribosomal RNA [K01982]
- 140034208: large subunit 28S/25S ribosomal RNA [K01982]
- 140034209: large subunit 28S/25S ribosomal RNA [K01982]
- 140034211: large subunit 28S/25S ribosomal RNA [K01982]
- 140034212: large subunit 28S/25S ribosomal RNA [K01982]
- 140034213: large subunit 28S/25S ribosomal RNA [K01982]
- 140034214: large subunit 28S/25S ribosomal RNA [K01982]
- 140034215: large subunit 28S/25S ribosomal RNA [K01982]
- 140034216: large subunit 28S/25S ribosomal RNA [K01982]
- 140034217: large subunit 28S/25S ribosomal RNA [K01982]
- 140034218: large subunit 28S/25S ribosomal RNA [K01982]
- 140034219: large subunit 28S/25S ribosomal RNA [K01982]
- 140034220: large subunit 28S/25S ribosomal RNA [K01982]
- 140034222: large subunit 28S/25S ribosomal RNA [K01982]
- 140034223: large subunit 28S/25S ribosomal RNA [K01982]
- 140034224: large subunit 28S/25S ribosomal RNA [K01982]
- 140034225: large subunit 28S/25S ribosomal RNA [K01982]
- 140034226: large subunit 28S/25S ribosomal RNA [K01982]
- 140034227: large subunit 28S/25S ribosomal RNA [K01982]
- 140034228: large subunit 28S/25S ribosomal RNA [K01982]
- 140034229: large subunit 28S/25S ribosomal RNA [K01982]
- 140034230: large subunit 28S/25S ribosomal RNA [K01982]
- 140034231: large subunit 28S/25S ribosomal RNA [K01982]
- 140034233: large subunit 28S/25S ribosomal RNA [K01982]
- 140034234: large subunit 28S/25S ribosomal RNA [K01982]
- 140034235: large subunit 28S/25S ribosomal RNA [K01982]
- 140034236: large subunit 28S/25S ribosomal RNA [K01982]
- 140034237: large subunit 28S/25S ribosomal RNA [K01982]
- 140034238: large subunit 28S/25S ribosomal RNA [K01982]
- 140034239: large subunit 28S/25S ribosomal RNA [K01982]
- 140034240: large subunit 28S/25S ribosomal RNA [K01982]
- 140034241: large subunit 28S/25S ribosomal RNA [K01982]
- 140034242: large subunit 28S/25S ribosomal RNA [K01982]
- 140034244: large subunit 28S/25S ribosomal RNA [K01982]
- 140034245: large subunit 28S/25S ribosomal RNA [K01982]
- 140034247: large subunit 28S/25S ribosomal RNA [K01982]
- 140034248: large subunit 28S/25S ribosomal RNA [K01982]
- 140034249: large subunit 28S/25S ribosomal RNA [K01982]
- 140034250: large subunit 28S/25S ribosomal RNA [K01982]
- 140034251: large subunit 28S/25S ribosomal RNA [K01982]
- 140034252: large subunit 28S/25S ribosomal RNA [K01982]
- 140034253: large subunit 28S/25S ribosomal RNA [K01982]
- 140034254: large subunit 28S/25S ribosomal RNA [K01982]
- 140034256: large subunit 28S/25S ribosomal RNA [K01982]
- 140034257: large subunit 28S/25S ribosomal RNA [K01982]
- 140034258: large subunit 28S/25S ribosomal RNA [K01982]
- 140034259: large subunit 28S/25S ribosomal RNA [K01982]
- 140034260: large subunit 28S/25S ribosomal RNA [K01982]
- 140034261: large subunit 28S/25S ribosomal RNA [K01982]
- 140034262: large subunit 28S/25S ribosomal RNA [K01982]
- 140034263: large subunit 28S/25S ribosomal RNA [K01982]
- 140034264: large subunit 28S/25S ribosomal RNA [K01982]
- 140034265: large subunit 28S/25S ribosomal RNA [K01982]
- 140034267: large subunit 28S/25S ribosomal RNA [K01982]
- 140034268: large subunit 28S/25S ribosomal RNA [K01982]
- 140034269: large subunit 28S/25S ribosomal RNA [K01982]
- 140034270: large subunit 28S/25S ribosomal RNA [K01982]
- 140034271: large subunit 28S/25S ribosomal RNA [K01982]
- 140034272: large subunit 28S/25S ribosomal RNA [K01982]
- 140034273: large subunit 28S/25S ribosomal RNA [K01982]
- 140034274: large subunit 28S/25S ribosomal RNA [K01982]
- 140034275: large subunit 28S/25S ribosomal RNA [K01982]
- 140034276: large subunit 28S/25S ribosomal RNA [K01982]
- 140034278: large subunit 28S/25S ribosomal RNA [K01982]
- 140034279: large subunit 28S/25S ribosomal RNA [K01982]
- 140034280: large subunit 28S/25S ribosomal RNA [K01982]
- 140034281: large subunit 28S/25S ribosomal RNA [K01982]
- 140034282: large subunit 28S/25S ribosomal RNA [K01982]
- 140034283: large subunit 28S/25S ribosomal RNA [K01982]
- 140034284: large subunit 28S/25S ribosomal RNA [K01982]
- 140034285: large subunit 28S/25S ribosomal RNA [K01982]
- 140034286: large subunit 28S/25S ribosomal RNA [K01982]
- 140034287: large subunit 28S/25S ribosomal RNA [K01982]
- 140034289: large subunit 28S/25S ribosomal RNA [K01982]
- 140034290: large subunit 28S/25S ribosomal RNA [K01982]
- 140034291: large subunit 28S/25S ribosomal RNA [K01982]
- 140034292: large subunit 28S/25S ribosomal RNA [K01982]
- 140034293: large subunit 28S/25S ribosomal RNA [K01982]
- 140034294: large subunit 28S/25S ribosomal RNA [K01982]
- 140034295: large subunit 28S/25S ribosomal RNA [K01982]
- 140034296: large subunit 28S/25S ribosomal RNA [K01982]
- 140034297: large subunit 28S/25S ribosomal RNA [K01982]
- 140034298: large subunit 28S/25S ribosomal RNA [K01982]
- 140034300: large subunit 28S/25S ribosomal RNA [K01982]
- 140034301: large subunit 28S/25S ribosomal RNA [K01982]
- 140034302: large subunit 28S/25S ribosomal RNA [K01982]
- 140034303: large subunit 28S/25S ribosomal RNA [K01982]
- 140034304: large subunit 28S/25S ribosomal RNA [K01982]
- 140034305: large subunit 28S/25S ribosomal RNA [K01982]
- 140034306: large subunit 28S/25S ribosomal RNA [K01982]
- 140034307: large subunit 28S/25S ribosomal RNA [K01982]
- 140034308: large subunit 28S/25S ribosomal RNA [K01982]
- 140034309: large subunit 28S/25S ribosomal RNA [K01982]
- 140034311: large subunit 28S/25S ribosomal RNA [K01982]
- 140034312: large subunit 28S/25S ribosomal RNA [K01982]
- 140034313: large subunit 28S/25S ribosomal RNA [K01982]
- 140034314: large subunit 28S/25S ribosomal RNA [K01982]
- 140034315: large subunit 28S/25S ribosomal RNA [K01982]
- 140034317: large subunit 28S/25S ribosomal RNA [K01982]
- 140034318: large subunit 28S/25S ribosomal RNA [K01982]
- 140034319: large subunit 28S/25S ribosomal RNA [K01982]
- 140034320: large subunit 28S/25S ribosomal RNA [K01982]
- 140034321: large subunit 28S/25S ribosomal RNA [K01982]
- 140034323: large subunit 28S/25S ribosomal RNA [K01982]
- 140034324: large subunit 28S/25S ribosomal RNA [K01982]
- 140034325: large subunit 28S/25S ribosomal RNA [K01982]
- 140034326: large subunit 28S/25S ribosomal RNA [K01982]
- 140034328: large subunit 28S/25S ribosomal RNA [K01982]
- 140034329: large subunit 28S/25S ribosomal RNA [K01982]
- 140034330: large subunit 28S/25S ribosomal RNA [K01982]
- 140034331: large subunit 28S/25S ribosomal RNA [K01982]
- 140034332: large subunit 28S/25S ribosomal RNA [K01982]
- 140034333: large subunit 28S/25S ribosomal RNA [K01982]
- 140034335: large subunit 28S/25S ribosomal RNA [K01982]
- 140034336: large subunit 28S/25S ribosomal RNA [K01982]
- 140034337: large subunit 28S/25S ribosomal RNA [K01982]
- 140034338: large subunit 28S/25S ribosomal RNA [K01982]
- 140034339: large subunit 28S/25S ribosomal RNA [K01982]
- 140034340: large subunit 28S/25S ribosomal RNA [K01982]
- 140034341: large subunit 28S/25S ribosomal RNA [K01982]
- 140034342: large subunit 28S/25S ribosomal RNA [K01982]
- 140034343: large subunit 28S/25S ribosomal RNA [K01982]
- 140034344: large subunit 28S/25S ribosomal RNA [K01982]
- 140034346: large subunit 28S/25S ribosomal RNA [K01982]
- 140034347: large subunit 28S/25S ribosomal RNA [K01982]
- 140034348: large subunit 28S/25S ribosomal RNA [K01982]
- 140034349: large subunit 28S/25S ribosomal RNA [K01982]
- 140034350: large subunit 28S/25S ribosomal RNA [K01982]
- 140034351: large subunit 28S/25S ribosomal RNA [K01982]
- 140034352: large subunit 28S/25S ribosomal RNA [K01982]
- 140034353: large subunit 28S/25S ribosomal RNA [K01982]
- 140034354: large subunit 28S/25S ribosomal RNA [K01982]
- 140034355: large subunit 28S/25S ribosomal RNA [K01982]
- 140034357: large subunit 28S/25S ribosomal RNA [K01982]
- 140034358: large subunit 28S/25S ribosomal RNA [K01982]
- 140034359: large subunit 28S/25S ribosomal RNA [K01982]
- 140034360: large subunit 28S/25S ribosomal RNA [K01982]
- 140034361: large subunit 28S/25S ribosomal RNA [K01982]
- 140034362: large subunit 28S/25S ribosomal RNA [K01982]
- 140034363: large subunit 28S/25S ribosomal RNA [K01982]
- 140034364: large subunit 28S/25S ribosomal RNA [K01982]
- 140034365: large subunit 28S/25S ribosomal RNA [K01982]
- 140034366: large subunit 28S/25S ribosomal RNA [K01982]
- 140034368: large subunit 28S/25S ribosomal RNA [K01982]
- 140034369: large subunit 28S/25S ribosomal RNA [K01982]
- 140034370: large subunit 28S/25S ribosomal RNA [K01982]
- 140034371: large subunit 28S/25S ribosomal RNA [K01982]
- 140034372: large subunit 28S/25S ribosomal RNA [K01982]
- 140034373: large subunit 28S/25S ribosomal RNA [K01982]
- 140034374: large subunit 28S/25S ribosomal RNA [K01982]
- 140034375: large subunit 28S/25S ribosomal RNA [K01982]
- 140034376: large subunit 28S/25S ribosomal RNA [K01982]
- 140034377: large subunit 28S/25S ribosomal RNA [K01982]
- 140034379: large subunit 28S/25S ribosomal RNA [K01982]
- 140034380: large subunit 28S/25S ribosomal RNA [K01982]
- 140034381: large subunit 28S/25S ribosomal RNA [K01982]
- 140034382: large subunit 28S/25S ribosomal RNA [K01982]
- 140034383: large subunit 28S/25S ribosomal RNA [K01982]
- 140034384: large subunit 28S/25S ribosomal RNA [K01982]
- 140034385: large subunit 28S/25S ribosomal RNA [K01982]
- 140034386: large subunit 28S/25S ribosomal RNA [K01982]
- 140034387: large subunit 28S/25S ribosomal RNA [K01982]
- 140034388: large subunit 28S/25S ribosomal RNA [K01982]
- 140034390: large subunit 28S/25S ribosomal RNA [K01982]
- 140034391: large subunit 28S/25S ribosomal RNA [K01982]
- 140034392: large subunit 28S/25S ribosomal RNA [K01982]
- 140034393: large subunit 28S/25S ribosomal RNA [K01982]
- 140034394: large subunit 28S/25S ribosomal RNA [K01982]
- 140034395: large subunit 28S/25S ribosomal RNA [K01982]
- 140034396: large subunit 28S/25S ribosomal RNA [K01982]
- 140034397: large subunit 28S/25S ribosomal RNA [K01982]
- 140034398: large subunit 28S/25S ribosomal RNA [K01982]
- 140034399: large subunit 28S/25S ribosomal RNA [K01982]
- 140034401: large subunit 28S/25S ribosomal RNA [K01982]
- 140034402: large subunit 28S/25S ribosomal RNA [K01982]
- 140034403: large subunit 28S/25S ribosomal RNA [K01982]
- 140034404: large subunit 28S/25S ribosomal RNA [K01982]
- 140034405: large subunit 28S/25S ribosomal RNA [K01982]
- 140034406: large subunit 28S/25S ribosomal RNA [K01982]
- 140034407: large subunit 28S/25S ribosomal RNA [K01982]
- 140034408: large subunit 28S/25S ribosomal RNA [K01982]
- 140034409: large subunit 28S/25S ribosomal RNA [K01982]
- 140034410: large subunit 28S/25S ribosomal RNA [K01982]
- 140034412: large subunit 28S/25S ribosomal RNA [K01982]
- 140034413: large subunit 28S/25S ribosomal RNA [K01982]
- 140034414: large subunit 28S/25S ribosomal RNA [K01982]
- 140034415: large subunit 28S/25S ribosomal RNA [K01982]
- 140034416: large subunit 28S/25S ribosomal RNA [K01982]
- 140034417: large subunit 28S/25S ribosomal RNA [K01982]
- 140034418: large subunit 28S/25S ribosomal RNA [K01982]
- 140034419: large subunit 28S/25S ribosomal RNA [K01982]
- 140034420: large subunit 28S/25S ribosomal RNA [K01982]
- 140034421: large subunit 28S/25S ribosomal RNA [K01982]
- 140034423: large subunit 28S/25S ribosomal RNA [K01982]
- 140034424: large subunit 28S/25S ribosomal RNA [K01982]
- 140034425: large subunit 28S/25S ribosomal RNA [K01982]
- 140034426: large subunit 28S/25S ribosomal RNA [K01982]
- 140034427: large subunit 28S/25S ribosomal RNA [K01982]
- 140034429: large subunit 28S/25S ribosomal RNA [K01982]
- 140034430: large subunit 28S/25S ribosomal RNA [K01982]
- 140034431: large subunit 28S/25S ribosomal RNA [K01982]
- 140034432: large subunit 28S/25S ribosomal RNA [K01982]
- 140034433: large subunit 28S/25S ribosomal RNA [K01982]
- 140034435: large subunit 28S/25S ribosomal RNA [K01982]
- 140034436: large subunit 28S/25S ribosomal RNA [K01982]
- 140034437: large subunit 28S/25S ribosomal RNA [K01982]
- 140034438: large subunit 28S/25S ribosomal RNA [K01982]
- 140034439: large subunit 28S/25S ribosomal RNA [K01982]
- 140034440: large subunit 28S/25S ribosomal RNA [K01982]
- 140034441: large subunit 28S/25S ribosomal RNA [K01982]
- 140034442: large subunit 28S/25S ribosomal RNA [K01982]
- 140034443: large subunit 28S/25S ribosomal RNA [K01982]
- 140034444: large subunit 28S/25S ribosomal RNA [K01982]
- 140034446: large subunit 28S/25S ribosomal RNA [K01982]
- 140034447: large subunit 28S/25S ribosomal RNA [K01982]
- 140034448: large subunit 28S/25S ribosomal RNA [K01982]
- 140034449: large subunit 28S/25S ribosomal RNA [K01982]
- 140034450: large subunit 28S/25S ribosomal RNA [K01982]
- 140034451: large subunit 28S/25S ribosomal RNA [K01982]
- 140034452: large subunit 28S/25S ribosomal RNA [K01982]
- 140034453: large subunit 28S/25S ribosomal RNA [K01982]
- 140034454: large subunit 28S/25S ribosomal RNA [K01982]
- 140034455: large subunit 28S/25S ribosomal RNA [K01982]
- 140034457: large subunit 28S/25S ribosomal RNA [K01982]
- 140034458: large subunit 28S/25S ribosomal RNA [K01982]
- 140034459: large subunit 28S/25S ribosomal RNA [K01982]
- 140034460: large subunit 28S/25S ribosomal RNA [K01982]
- 140034461: large subunit 28S/25S ribosomal RNA [K01982]
- 140034462: large subunit 28S/25S ribosomal RNA [K01982]
- 140034463: large subunit 28S/25S ribosomal RNA [K01982]
- 140034464: large subunit 28S/25S ribosomal RNA [K01982]
- 140034465: large subunit 28S/25S ribosomal RNA [K01982]
- 140034466: large subunit 28S/25S ribosomal RNA [K01982]
- 140034468: large subunit 28S/25S ribosomal RNA [K01982]
- 140034469: large subunit 28S/25S ribosomal RNA [K01982]
- 140034470: large subunit 28S/25S ribosomal RNA [K01982]
- 140034471: large subunit 28S/25S ribosomal RNA [K01982]
- 140034472: large subunit 28S/25S ribosomal RNA [K01982]
- 140034473: large subunit 28S/25S ribosomal RNA [K01982]
- 140034474: large subunit 28S/25S ribosomal RNA [K01982]
- 140034475: large subunit 28S/25S ribosomal RNA [K01982]
- 140034476: large subunit 28S/25S ribosomal RNA [K01982]
- 140034477: large subunit 28S/25S ribosomal RNA [K01982]
- 140034480: large subunit 28S/25S ribosomal RNA [K01982]
- 140034481: large subunit 28S/25S ribosomal RNA [K01982]
- 140034482: large subunit 28S/25S ribosomal RNA [K01982]
- 140034483: large subunit 28S/25S ribosomal RNA [K01982]
- 140034484: large subunit 28S/25S ribosomal RNA [K01982]
- 140034485: large subunit 28S/25S ribosomal RNA [K01982]
- 140034486: large subunit 28S/25S ribosomal RNA [K01982]
- 140034487: large subunit 28S/25S ribosomal RNA [K01982]
- 140034488: large subunit 28S/25S ribosomal RNA [K01982]
- 140034489: large subunit 28S/25S ribosomal RNA [K01982]
- 140034491: large subunit 28S/25S ribosomal RNA [K01982]
- 140034492: large subunit 28S/25S ribosomal RNA [K01982]
- 140034493: large subunit 28S/25S ribosomal RNA [K01982]
- 140034494: large subunit 28S/25S ribosomal RNA [K01982]
- 140034495: large subunit 28S/25S ribosomal RNA [K01982]
- 140034496: large subunit 28S/25S ribosomal RNA [K01982]
- 140034497: large subunit 28S/25S ribosomal RNA [K01982]
- 140034498: large subunit 28S/25S ribosomal RNA [K01982]
- 140034499: large subunit 28S/25S ribosomal RNA [K01982]
- 140034500: large subunit 28S/25S ribosomal RNA [K01982]
- 140034502: large subunit 28S/25S ribosomal RNA [K01982]
- 140034503: large subunit 28S/25S ribosomal RNA [K01982]
- 140034504: large subunit 28S/25S ribosomal RNA [K01982]
- 140034505: large subunit 28S/25S ribosomal RNA [K01982]
- 140034506: large subunit 28S/25S ribosomal RNA [K01982]
- 140034507: large subunit 28S/25S ribosomal RNA [K01982]
- 140034508: large subunit 28S/25S ribosomal RNA [K01982]
- 140034509: large subunit 28S/25S ribosomal RNA [K01982]
- 140034510: large subunit 28S/25S ribosomal RNA [K01982]
- 140034511: large subunit 28S/25S ribosomal RNA [K01982]
- 140034513: large subunit 28S/25S ribosomal RNA [K01982]
- 140034514: large subunit 28S/25S ribosomal RNA [K01982]
- 140034515: large subunit 28S/25S ribosomal RNA [K01982]
- 140034516: large subunit 28S/25S ribosomal RNA [K01982]
- 140034517: large subunit 28S/25S ribosomal RNA [K01982]
- 140034518: large subunit 28S/25S ribosomal RNA [K01982]
- 140034519: large subunit 28S/25S ribosomal RNA [K01982]
- 140034520: large subunit 28S/25S ribosomal RNA [K01982]
- 140034521: large subunit 28S/25S ribosomal RNA [K01982]
- 140034522: large subunit 28S/25S ribosomal RNA [K01982]
- 140034524: large subunit 28S/25S ribosomal RNA [K01982]
- 140034525: large subunit 28S/25S ribosomal RNA [K01982]
- 140034526: large subunit 28S/25S ribosomal RNA [K01982]
- 140034527: large subunit 28S/25S ribosomal RNA [K01982]
- 140034528: large subunit 28S/25S ribosomal RNA [K01982]
- 140034529: large subunit 28S/25S ribosomal RNA [K01982]
- 140034530: large subunit 28S/25S ribosomal RNA [K01982]
- 140034531: large subunit 28S/25S ribosomal RNA [K01982]
- 140034532: large subunit 28S/25S ribosomal RNA [K01982]
- 140034533: large subunit 28S/25S ribosomal RNA [K01982]
- 140034535: large subunit 28S/25S ribosomal RNA [K01982]
- 140034536: large subunit 28S/25S ribosomal RNA [K01982]
- 140034537: large subunit 28S/25S ribosomal RNA [K01982]
- 140034538: large subunit 28S/25S ribosomal RNA [K01982]
- 140034539: large subunit 28S/25S ribosomal RNA [K01982]
- 140034541: large subunit 28S/25S ribosomal RNA [K01982]
- 140034542: large subunit 28S/25S ribosomal RNA [K01982]
- 140034543: large subunit 28S/25S ribosomal RNA [K01982]
- 140034544: large subunit 28S/25S ribosomal RNA [K01982]
- 140034545: large subunit 28S/25S ribosomal RNA [K01982]
- 140034547: large subunit 28S/25S ribosomal RNA [K01982]
- 140034548: large subunit 28S/25S ribosomal RNA [K01982]
- 140034549: large subunit 28S/25S ribosomal RNA [K01982]
- 140034550: large subunit 28S/25S ribosomal RNA [K01982]
- 140034551: large subunit 28S/25S ribosomal RNA [K01982]
- 140034552: large subunit 28S/25S ribosomal RNA [K01982]
- 140034553: large subunit 28S/25S ribosomal RNA [K01982]
- 140034554: large subunit 28S/25S ribosomal RNA [K01982]
- 140034555: large subunit 28S/25S ribosomal RNA [K01982]
- 140034556: large subunit 28S/25S ribosomal RNA [K01982]
- 140034558: large subunit 28S/25S ribosomal RNA [K01982]
- 140034559: large subunit 28S/25S ribosomal RNA [K01982]
- 140034560: large subunit 28S/25S ribosomal RNA [K01982]
- 140034561: large subunit 28S/25S ribosomal RNA [K01982]
- 140034562: large subunit 28S/25S ribosomal RNA [K01982]
- 140034563: large subunit 28S/25S ribosomal RNA [K01982]
- 140034564: large subunit 28S/25S ribosomal RNA [K01982]
- 140034569: large subunit 28S/25S ribosomal RNA [K01982]
- 140034573: large subunit 28S/25S ribosomal RNA [K01982]
- 140034574: large subunit 28S/25S ribosomal RNA [K01982]
- 140034575: large subunit 28S/25S ribosomal RNA [K01982]
- 140034576: large subunit 28S/25S ribosomal RNA [K01982]
- 140034577: large subunit 28S/25S ribosomal RNA [K01982]
- 140034580: large subunit 28S/25S ribosomal RNA [K01982]
- 140034584: large subunit 28S/25S ribosomal RNA [K01982]
- 140034586: large subunit 28S/25S ribosomal RNA [K01982]
- 140008981: 5.8S ribosomal RNA [K01986]
- 140009139: 5.8S ribosomal RNA [K01986]
- 140009150: 5.8S ribosomal RNA [K01986]
- 140009157: 5.8S ribosomal RNA [K01986]
- 140010813: 5.8S ribosomal RNA [K01986]
- 140010828: 5.8S ribosomal RNA [K01986]
- 140011743: 5.8S ribosomal RNA [K01986]
- 140011759: 5.8S ribosomal RNA [K01986]
- 140011807: 5.8S ribosomal RNA [K01986]
- 140011930: 5.8S ribosomal RNA [K01986]
- 140011974: 5.8S ribosomal RNA [K01986]
- 140012106: 5.8S ribosomal RNA [K01986]
- 140012119: 5.8S ribosomal RNA [K01986]
- 140012123: 5.8S ribosomal RNA [K01986]
- 140012130: 5.8S ribosomal RNA [K01986]
- 140012140: 5.8S ribosomal RNA [K01986]
- 140012147: 5.8S ribosomal RNA [K01986]
- 140012159: 5.8S ribosomal RNA [K01986]
- 140012161: 5.8S ribosomal RNA [K01986]
- 140012185: 5.8S ribosomal RNA [K01986]
- 140012186: 5.8S ribosomal RNA [K01986]
- 140012190: 5.8S ribosomal RNA [K01986]
- 140012193: 5.8S ribosomal RNA [K01986]
- 140012197: 5.8S ribosomal RNA [K01986]
- 140012203: 5.8S ribosomal RNA [K01986]
- 140012222: 5.8S ribosomal RNA [K01986]
- 140012225: 5.8S ribosomal RNA [K01986]
- 140012238: 5.8S ribosomal RNA [K01986]
- 140012241: 5.8S ribosomal RNA [K01986]
- 140012263: 5.8S ribosomal RNA [K01986]
- 140012266: 5.8S ribosomal RNA [K01986]
- 140012269: 5.8S ribosomal RNA [K01986]
- 140012284: 5.8S ribosomal RNA [K01986]
- 140012294: 5.8S ribosomal RNA [K01986]
- 140012309: 5.8S ribosomal RNA [K01986]
- 140012311: 5.8S ribosomal RNA [K01986]
- 140012333: 5.8S ribosomal RNA [K01986]
- 140012343: 5.8S ribosomal RNA [K01986]
- 140025168: 5.8S ribosomal RNA [K01986]
- 140025175: 5.8S ribosomal RNA [K01986]
- 140025196: 5.8S ribosomal RNA [K01986]
- 140025202: 5.8S ribosomal RNA [K01986]
- 140025228: 5.8S ribosomal RNA [K01986]
- 140025234: 5.8S ribosomal RNA [K01986]
- 140025270: 5.8S ribosomal RNA [K01986]
- 140025275: 5.8S ribosomal RNA [K01986]
- 140025278: 5.8S ribosomal RNA [K01986]
- 140025284: 5.8S ribosomal RNA [K01986]
- 140025298: 5.8S ribosomal RNA [K01986]
- 140025388: 5.8S ribosomal RNA [K01986]
- 140025443: 5.8S ribosomal RNA [K01986]
- 140025453: 5.8S ribosomal RNA [K01986]
- 140025456: 5.8S ribosomal RNA [K01986]
- 140025466: 5.8S ribosomal RNA [K01986]
- 140025493: 5.8S ribosomal RNA [K01986]
- 140025570: 5.8S ribosomal RNA [K01986]
- 140025576: 5.8S ribosomal RNA [K01986]
- 140025620: 5.8S ribosomal RNA [K01986]
- 140025638: 5.8S ribosomal RNA [K01986]
- 140025642: 5.8S ribosomal RNA [K01986]
- 140025644: 5.8S ribosomal RNA [K01986]
- 140025667: 5.8S ribosomal RNA [K01986]
- 140025696: 5.8S ribosomal RNA [K01986]
- 140025698: 5.8S ribosomal RNA [K01986]
- 140025732: 5.8S ribosomal RNA [K01986]
- 140025766: 5.8S ribosomal RNA [K01986]
- 140025767: 5.8S ribosomal RNA [K01986]
- 140025770: 5.8S ribosomal RNA [K01986]
- 140025788: 5.8S ribosomal RNA [K01986]
- 140025789: 5.8S ribosomal RNA [K01986]
- 140025793: 5.8S ribosomal RNA [K01986]
- 140025819: 5.8S ribosomal RNA [K01986]
- 140025824: 5.8S ribosomal RNA [K01986]
- 140025830: 5.8S ribosomal RNA [K01986]
- 140025833: 5.8S ribosomal RNA [K01986]
- 140025882: 5.8S ribosomal RNA [K01986]
- 140025916: 5.8S ribosomal RNA [K01986]
- 140025953: 5.8S ribosomal RNA [K01986]
- 140025954: 5.8S ribosomal RNA [K01986]
- 140025983: 5.8S ribosomal RNA [K01986]
- 140026014: 5.8S ribosomal RNA [K01986]
- 140026064: 5.8S ribosomal RNA [K01986]
- 140026102: 5.8S ribosomal RNA [K01986]
- 140026113: 5.8S ribosomal RNA [K01986]
- 140026116: 5.8S ribosomal RNA [K01986]
- 140026141: 5.8S ribosomal RNA [K01986]
- 140026145: 5.8S ribosomal RNA [K01986]
- 140026157: 5.8S ribosomal RNA [K01986]
- 140026170: 5.8S ribosomal RNA [K01986]
- 140026172: 5.8S ribosomal RNA [K01986]
- 140026173: 5.8S ribosomal RNA [K01986]
- 140026181: 5.8S ribosomal RNA [K01986]
- 140026206: 5.8S ribosomal RNA [K01986]
- 140026211: 5.8S ribosomal RNA [K01986]
- 140026221: 5.8S ribosomal RNA [K01986]
- 140026227: 5.8S ribosomal RNA [K01986]
- 140026240: 5.8S ribosomal RNA [K01986]
- 140026276: 5.8S ribosomal RNA [K01986]
- 140032760: 5.8S ribosomal RNA [K01986]
- 140032851: 5.8S ribosomal RNA [K01986]
- 140032867: 5.8S ribosomal RNA [K01986]
- 140032892: 5.8S ribosomal RNA [K01986]
- 140033026: 5.8S ribosomal RNA [K01986]
- 140033063: 5.8S ribosomal RNA [K01986]
- 140033078: 5.8S ribosomal RNA [K01986]
- 140033089: 5.8S ribosomal RNA [K01986]
- 140033113: 5.8S ribosomal RNA [K01986]
- 140033122: 5.8S ribosomal RNA [K01986]
- 140033127: 5.8S ribosomal RNA [K01986]
- 140033159: 5.8S ribosomal RNA [K01986]
- 140033171: 5.8S ribosomal RNA [K01986]
- 140033195: 5.8S ribosomal RNA [K01986]
- 140033222: 5.8S ribosomal RNA [K01986]
- 140034718: 5.8S ribosomal RNA [K01986]
- 140034726: 5.8S ribosomal RNA [K01986]
- 140034756: 5.8S ribosomal RNA [K01986]
- 140034774: 5.8S ribosomal RNA [K01986]
- 140034846: 5.8S ribosomal RNA [K01986]
- 140034885: 5.8S ribosomal RNA [K01986]
- 140034887: 5.8S ribosomal RNA [K01986]
- 140034926: 5.8S ribosomal RNA [K01986]
- 113726239: probable ribonuclease P/MRP protein subunit POP5 [K03537; EC 3.1.26.5]
- 113697838: probable RNA 3'-terminal phosphate cyclase-like protein [K11108]
- 113722805: probable RNA 3'-terminal phosphate cyclase-like protein [K11108]
- 113712553: oligoribonuclease [K13288; EC 3.1.-.-]
- 140036481: protein EXPORTIN 1A-like [K14290]
- 140010196: ribosome assembly protein 1 [K14536; EC 3.6.5.-]
- 113691341: uncharacterized protein [K14561]
- 113730029: rRNA 2'-O-methyltransferase fibrillarin 1 [K14563; EC 2.1.1.-]
- 113699132: probable nucleolar protein 5-2 [K14565]
- 113701853: probable nucleolar protein 5-2 [K14565]
- 113718186: uncharacterized protein [K14567]
- 113731241: uncharacterized protein isoform X1 [K14573]
- 113712891: uncharacterized protein [K14574]
